Pathway: Nicotinate and nicotinamide metabolism - Malaciobacter pacificus
KEGG pathway apai00760
Organism: Malaciobacter pacificus (Prokaryotes > Bacteria > Campylobacterota > Malaciobacter)
Genes are placed on KEGG's reference pathway by orthology. The organism may not use every step.
Class: Metabolism > Metabolism of cofactors and vitamins

NAD biosynthesis, aspartate => quinolinate => NAD (module M00115, complete in this genome):
Step 1: L-Aspartate => Iminoaspartate. L-Aspartate + Oxygen <=> Iminoaspartate + Hydrogen peroxide (R00481, EC 1.4.3.16). Catalysed by L-aspartate oxidase: nadB (APAC_1625).
Step 2: Iminoaspartate => Quinolinate. Quinolinate + 2 H2O + Orthophosphate <=> Iminoaspartate + Glycerone phosphate (R04292, EC 2.5.1.72). Catalysed by quinolinate synthase: nadA (APAC_0297).
Step 3: Quinolinate => Nicotinate D-ribonucleotide. Nicotinate D-ribonucleotide + Diphosphate + CO2 <=> Quinolinate + 5-Phospho-alpha-D-ribose 1-diphosphate (R03348, EC 2.4.2.19). Catalysed by nicotinate-nucleotide pyrophosphorylase (carboxylating): nadC (APAC_0298).
Step 4: Nicotinate D-ribonucleotide <=> Deamino-NAD+. ATP + Nicotinate D-ribonucleotide <=> Diphosphate + Deamino-NAD+ (R03005, EC 2.7.7.18). Catalysed by nicotinate-nucleotide adenylyltransferase: nadD (APAC_0248).
Step 5: Deamino-NAD+ => NAD+. ATP + Deamino-NAD+ + Ammonia <=> AMP + Diphosphate + NAD+ (R00189, EC 6.3.1.5). Catalysed by NAD+ synthase: nadE (APAC_1516).

Further reactions:
Nicotinate D-ribonucleotide => Nicotinate D-ribonucleoside. Nicotinate D-ribonucleotide + H2O <=> Nicotinate D-ribonucleoside + Orthophosphate (R03346, EC 3.1.3.5). Catalysed by 5'/3'-nucleotidase: umpG (APAC_2531).
Nicotinamide D-ribonucleotide <=> NAD+. ATP + Nicotinamide D-ribonucleotide <=> Diphosphate + NAD+ (R00137, EC 2.7.7.18). Catalysed by nicotinate-nucleotide adenylyltransferase: nadD.
NAD+ => NADP+. ATP + NAD+ <=> ADP + NADP+ (R00104, EC 2.7.1.23). Catalysed by NAD+ kinase: ppnK (APAC_2092).
Nicotinamide D-ribonucleotide => Nicotinate D-ribonucleotide. Nicotinamide D-ribonucleotide + H2O <=> Nicotinate D-ribonucleotide + Ammonia (R02322, EC 3.5.1.42). Catalysed by nicotinamide-nucleotide amidase: pncC (APAC_0545).
Nicotinamide D-ribonucleotide => Nicotinamide-beta-riboside. Nicotinamide D-ribonucleotide + H2O <=> Nicotinamide-beta-riboside + Orthophosphate (R02323, EC 3.1.3.5). Catalysed by 5'/3'-nucleotidase: umpG.

Modules complete in this genome:
NAD biosynthesis, aspartate => quinolinate => NAD (M00115)
